GMP biosynthesis in Albibacterium bauzanense

Class: Purine metabolism. Proteins placed by automatic annotation (unreviewed entries).

Sub-pathway: GMP from XMP (L-Gln route)
Step 1 of 1: GMP synthase (glutamine-hydrolyzing) (EC 6.3.5.2). Genes: guaA (C8N28_2156, A0A4R1LYB9)
  XMP + L-glutamine + ATP + H2O = GMP + L-glutamate + AMP + diphosphate + 2 H(+) [RHEA:11680]
